Organism: Methylomagnum ishizawai RS11D-Pr, genome GCF_019670005.1 (Gammaproteobacteria); 8 of 9 orthologous groups of one pathway present.

- FolE, GTP cyclohydrolase I (COG0302; EC 3.5.4.16): K5658_RS15760 (WP_221064057.1, 185 aa)
- NIF3, GTP cyclohydrolase II (COG0327; EC 3.5.4.16): K5658_RS02645 (WP_221065447.1, 255 aa)
- PhoA, Alkaline phosphatase (COG1785; EC 3.1.3.1): K5658_RS20900 (WP_221067159.1, 685 aa)
- FolB, Dihydroneopterin aldolase (COG1539; EC 4.1.2.25): K5658_RS19020 (WP_221064647.1, 120 aa)
- FolK, 7,8-dihydro-6-hydroxymethylpterin-pyrophosphokinase (COG0801; EC 2.7.6.3): K5658_RS19025 (WP_221064648.1, 166 aa), K5658_RS20680 (WP_221064930.1, 174 aa)
- FolP, Dihydropteroate synthase (COG0294; EC 2.5.1.15): K5658_RS03400 (WP_221065587.1, 466 aa), K5658_RS19410 (WP_221064715.1, 264 aa)
- FolC, Folylpolyglutamate synthase/Dihydrofolate synthase (COG0285; EC 6.3.2.12;EC 6.3.2.17): K5658_RS12105 (WP_221063390.1, 420 aa)
- FolA, Dihydrofolate reductase (COG0262; EC 1.5.1.3): K5658_RS03355 (WP_221065578.1, 164 aa)
Not found in this genome: FolE2 (COG1469)

Pathway or system: Folate biosynthesis.
